Pathway: Pantothenate and CoA biosynthesis - Candidatus Protofrankia datiscae
KEGG pathway fsy00770
Organism: Candidatus Protofrankia datiscae (Prokaryotes > Bacteria > Actinomycetota > Protofrankia)
The steps and any description are KEGG's general ones. This genome's genes are matched to them by orthology.
Class: Metabolism > Metabolism of cofactors and vitamins

## Pantothenate biosynthesis, valine/L-aspartate => pantothenate (module M00119, complete in this genome)
(1) L-Valine <=> 3-Methyl-2-oxobutanoic acid. L-Valine + 2-Oxoglutarate <=> 3-Methyl-2-oxobutanoic acid + L-Glutamate (R01214, EC 2.6.1.42). Catalysed by branched-chain amino acid aminotransferase: FsymDg_3753.
(2) 3-Methyl-2-oxobutanoic acid => 2-Dehydropantoate. 5,10-Methylenetetrahydrofolate + 3-Methyl-2-oxobutanoic acid + H2O <=> Tetrahydrofolate + 2-Dehydropantoate (R01226, EC 2.1.2.11). Catalysed by 3-methyl-2-oxobutanoate hydroxymethyltransferase: FsymDg_3237.
(3) 2-Dehydropantoate <=> (R)-Pantoate. (R)-Pantoate + NADP+ <=> 2-Dehydropantoate + NADPH + H+ (R02472, EC 1.1.1.169). Catalysed by 2-dehydropantoate 2-reductase: FsymDg_3558.
(4) New starting compound: L-Aspartate => beta-Alanine. L-Aspartate <=> beta-Alanine + CO2 (R00489, EC 4.1.1.11). Catalysed by aspartate 1-decarboxylase: FsymDg_4391.
(5) (R)-Pantoate + beta-Alanine => Pantothenate. ATP + (R)-Pantoate + beta-Alanine <=> AMP + Diphosphate + Pantothenate (R02473, EC 6.3.2.1). Catalysed by pantoate--beta-alanine ligase: FsymDg_4390.

## Coenzyme A biosynthesis, pantothenate => CoA (module M00120, complete in this genome)
(1) Pantothenate => D-4'-Phosphopantothenate. ATP + Pantothenate <=> ADP + D-4'-Phosphopantothenate (R03018, EC 2.7.1.33). Catalysed by type III pantothenate kinase: FsymDg_4394.
(2) D-4'-Phosphopantothenate => (R)-4'-Phosphopantothenoyl-L-cysteine. CTP + D-4'-Phosphopantothenate + L-Cysteine <=> CMP + Diphosphate + (R)-4'-Phosphopantothenoyl-L-cysteine (R04231, EC 6.3.2.5). Catalysed by phosphopantothenoylcysteine decarboxylase / phosphopantothenate---cysteine ligase: FsymDg_3310.
(3) (R)-4'-Phosphopantothenoyl-L-cysteine => Pantetheine 4'-phosphate. (R)-4'-Phosphopantothenoyl-L-cysteine <=> Pantetheine 4'-phosphate + CO2 (R03269, EC 4.1.1.36). Catalysed by phosphopantothenoylcysteine decarboxylase / phosphopantothenate---cysteine ligase: FsymDg_3310.
(4) Pantetheine 4'-phosphate <=> Dephospho-CoA. ATP + Pantetheine 4'-phosphate <=> Diphosphate + Dephospho-CoA (R03035, EC 2.7.7.3). Catalysed by pantetheine-phosphate adenylyltransferase: FsymDg_3692.
(5) Dephospho-CoA => CoA. ATP + Dephospho-CoA <=> ADP + CoA (R00130, EC 2.7.1.24). Catalysed by dephospho-CoA kinase: FsymDg_2143.

## Further reactions
3-Aminopropanal => beta-Alanine. 3-Aminopropanal + NAD+ + H2O <=> beta-Alanine + NADH + H+ (R00904, EC 1.2.1.3). Catalysed by aldehyde dehydrogenase (NAD+): FsymDg_1887, FsymDg_2027.
Acyl-carrier protein => Pantetheine 4'-phosphate + Apo-[acyl-carrier protein]. Acyl-carrier protein + H2O <=> Pantetheine 4'-phosphate + Apo-[acyl-carrier protein] (R01623, EC 3.1.4.14). Catalysed by [acyl-carrier-protein] phosphodiesterase: FsymDg_2763.
Pyruvate => (S)-2-Acetolactate. (S)-2-Acetolactate + CO2 <=> 2 Pyruvate (R00226, EC 2.2.1.6). Catalysed by acetolactate synthase I/II/III large subunit: FsymDg_3762; acetolactate synthase I/III small subunit: FsymDg_3761.
(S)-2-Acetolactate => (R)-2,3-Dihydroxy-3-methylbutanoate. (R)-2,3-Dihydroxy-3-methylbutanoate + NADP+ <=> (S)-2-Acetolactate + NADPH + H+ (R04439, EC 1.1.1.86). Catalysed by ketol-acid reductoisomerase: FsymDg_3760.
(R)-2,3-Dihydroxy-3-methylbutanoate => 3-Methyl-2-oxobutanoic acid. (R)-2,3-Dihydroxy-3-methylbutanoate <=> 3-Methyl-2-oxobutanoic acid + H2O (R04441, EC 4.2.1.9). Catalysed by dihydroxy-acid dehydratase: FsymDg_4505.
Pantetheine => Pantetheine 4'-phosphate. ATP + Pantetheine <=> ADP + Pantetheine 4'-phosphate (R02971, EC 2.7.1.33). Catalysed by type III pantothenate kinase: FsymDg_4394.
N-((R)-Pantothenoyl)-L-cysteine => (R)-4'-Phosphopantothenoyl-L-cysteine. ATP + N-((R)-Pantothenoyl)-L-cysteine <=> ADP + (R)-4'-Phosphopantothenoyl-L-cysteine (R04391, EC 2.7.1.33). Catalysed by type III pantothenate kinase: FsymDg_4394.

## Modules complete in this genome
Valine/isoleucine biosynthesis, pyruvate => valine / 2-oxobutanoate => isoleucine (M00019)
Pantothenate biosynthesis, valine/L-aspartate => pantothenate (M00119)
Coenzyme A biosynthesis, pantothenate => CoA (M00120)
